Organism: Legionella micdadei ATCC 33218, genome GCF_000953635.1 (Gammaproteobacteria); 3 of 4 orthologous groups of one pathway present.

- SerA, Phosphoglycerate dehydrogenase (COG0111; EC 1.1.1.95): LMI_RS05390 (WP_045098881.1, 354 aa)
- SerC, Phosphoserine aminotransferase (COG1932; EC 2.6.1.52): LMI_RS08425 (WP_045099403.1, 361 aa)
- GlyA, Glycine/serine hydroxymethyltransferase (COG0112; EC 2.1.2.1): LMI_RS11335 (WP_045099898.1, 417 aa)
Not found in this genome: SerB (COG0560)

Pathway or system: Serine biosynthesis.
